Pathway: Quorum sensing - Fructilactobacillus ixorae
KEGG pathway fix02024
Organism: Fructilactobacillus ixorae (Prokaryotes > Bacteria > Bacilli > Fructilactobacillus)
Projected from a reference pathway through KEGG orthologs, so not all of it need apply to this organism.
Class: Cellular Processes > Cellular community - prokaryotes

## Genes
  ribD (M8332_02310): bifunctional diaminohydroxyphosphoribosylaminopyrimidine deaminase/5-amino-6-(5-phosphoribosylamino)uracil reductase RibD [K11752; EC 3.5.4.26, 1.1.1.193]
  M8332_05855: peptide ABC transporter substrate-binding protein [K15580]
  M8332_05860: ABC transporter permease [K15581]
  M8332_05865: ABC transporter permease [K15582]
  M8332_05870: ABC transporter ATP-binding protein [K15583]
  M8332_05875: ATP-binding cassette domain-containing protein [K10823]
  M8332_06225: oligopeptide ABC transporter substrate-binding protein [K02035]
  M8332_06235: ABC transporter permease [K02033]
  M8332_06230: ABC transporter permease [K02034]
  M8332_06245: ABC transporter ATP-binding protein [K02031]
  M8332_06240: ATP-binding cassette domain-containing protein [K02032]
  yidC (M8332_03135): membrane protein insertase YidC [K03217]
  yidC (M8332_06820): membrane protein insertase YidC [K03217]
  secE (M8332_01630): preprotein translocase subunit SecE [K03073]
  secG (M8332_01970): preprotein translocase subunit SecG [K03075]
  M8332_02085: hypothetical protein [K03076]
  secY (M8332_05135): preprotein translocase subunit SecY [K03076]
  M8332_06310: accessory Sec system protein translocase subunit SecY2 [K03076]
  yajC (M8332_02620): preprotein translocase subunit YajC [K03210]
  secA (M8332_01840): preprotein translocase subunit SecA [K03070; EC 7.4.2.8]
  secA2 (M8332_02080): accessory Sec system translocase SecA2 [K03070; EC 7.4.2.8]
  secA2 (M8332_06315): accessory Sec system translocase SecA2 [K03070; EC 7.4.2.8]
  ftsY (M8332_03375): signal recognition particle-docking protein FtsY [K03110]
  ffh (M8332_03385): signal recognition particle protein [K03106; EC 3.6.5.4]
